Glycerophospholipid metabolism in Pseudoalteromonas peptidolytica F12-50-A1

Class: Membrane lipid metabolism. Proteins placed by automatic annotation (unreviewed entries).

Member: glycerol-3-phosphate dehydrogenase [NAD(P)(+)] (EC 1.1.1.94); glycerol-3-phosphate dehydrogenase (NAD(+)) (EC 1.1.1.8). Genes: gpsA (PPEP_a0056, A0A8I0T3L3)
  sn-glycerol 3-phosphate + NAD(+) = dihydroxyacetone phosphate + NADH + H(+) [RHEA:11092]
  sn-glycerol 3-phosphate + NADP(+) = dihydroxyacetone phosphate + NADPH + H(+) [RHEA:11096]
